EMBL GEMs Nereida ignava CECT 5292: Nucleotide Metabolism
Organism: Nereida ignava CECT 5292
3 reactions and 3 genes.
The model file names no subsystems; reactions are grouped by the subsystem or pathway that their identifiers have in BiGG, VMH, KEGG or MetaCyc, so a group may be only a fragment of its pathway.

1. Adenylate kinase (Inorganic triphosphate) (ADK2), EC 2.7.4.3
   AMP + Inorganic triphosphate <-> ADP + Diphosphate  (cytosol)
   Genes: WP_048599029.1

2. CTP synthase  NH3 (CTPS1), EC 6.3.4.2
   ATP + Ammonium + UTP -> ADP + CTP + 2 H+ + Phosphate  (cytosol)
   Genes: OLX08_RS11630 [WP_048598278_1]

3. 5-Methylcytosine aminohydrolase (MCSNAH), EC 3.5.4.1
   H+ + H2O + 5-Methylcytosine <-> Ammonium + Thymine  (cytosol)
   Genes: WP_048597304.1

Genes: WP_048599029.1, OLX08_RS11630, WP_048597304.1